Organism: Candidatus Hepatoplasma crinochetorum Av, genome GCF_000582535.1 (Mycoplasmota); 1 of 20 orthologous groups of one pathway present.

- PurB, Adenylosuccinate lyase (COG0015; EC 4.3.2.2): X271_RS01005 (WP_025208610.1, 435 aa)
Not found in this genome: PurF (COG0034), PurD (COG0151), PurN (COG0299), PurT (COG0027), PurU (COG0788), PurL1 (COG0046), PurL2 (COG0047), PurS (COG1828), PurM (COG0150), PurK (COG0026), PurE (COG0041), PurC (COG0152), PurH (COG0138), PurP (COG1759), PurO (COG3363), PurA (COG0104), GuaB (COG0516), GuaA1 (COG0518), GuaA2 (COG0519)

Pathway or system: Purine biosynthesis.
